Protein biosynthesis > aminoacyl-tRNA synthetase activities > arginine-tRNA ligase
Asparagus officinalis, MapMan bin assignment (PLAZA 5.0)

Identifier: 17.2.2
Parent bin: Protein biosynthesis > aminoacyl-tRNA synthetase activities

Genes assigned to this bin (2):
- evm.TU.AsparagusV1_05.535.V1.1
- evm.TU.AsparagusV1_05.174.V1.1
